Protein homeostasis > ubiquitin-proteasome system > ubiquitin-fold protein conjugation > Cullin-based ubiquitylation complexes > CUL3-BTB E3 ubiquitin ligase complexes > scaffold component CUL3
Brassica napus, MapMan bin assignment (PLAZA 5.0)

Identifier: 19.2.2.8.2.1
Parent bin: Protein homeostasis > ubiquitin-proteasome system > ubiquitin-fold protein conjugation > Cullin-based ubiquitylation complexes > CUL3-BTB E3 ubiquitin ligase complexes

Genes assigned to this bin (4):
- C08p22770
- C05p24120
- A09p40250
- A08p27570
